Gluconeogenesis in Glycomyces terrestris

Class: Carbohydrate biosynthesis. Proteins placed by automatic annotation (unreviewed entries).

Member: phosphoenolpyruvate carboxykinase (GTP) (EC 4.1.1.32). Genes: pckG (EIW28_10145, A0A426UX84)
  oxaloacetate + GTP = phosphoenolpyruvate + GDP + CO2 [RHEA:10388]
Member: triose-phosphate isomerase (EC 5.3.1.1). Genes: tpiA (EIW28_09200, A0A426V1D2)
  D-glyceraldehyde 3-phosphate = dihydroxyacetone phosphate [RHEA:18585]
